Pathway: Other types of O-glycan biosynthesis - Scylla paramamosain (green mud crab)
KEGG pathway sprm00514
Organism: Scylla paramamosain (green mud crab) (Eukaryotes > Animals > other Arthropods > Crustaceans)
The steps and any description are KEGG's general ones. This genome's genes are matched to them by orthology.
Only part of this genome's gene assignments is listed here.
Class: Metabolism > Glycan biosynthesis and metabolism

[Reactions]
UDP-alpha-D-galactose + Procollagen 5-hydroxy-L-lysine <=> UDP + 5-(D-Galactosyloxy)-L-lysine-procollagen (R03380, EC 2.4.1.50). Catalysed by collagen beta-1,O-galactosyltransferase: 135092287.
GDP-L-fucose + [Protein]-L-serine <=> GDP + G13052 (R09295, EC 2.4.1.221). Catalysed by peptide-O-fucosyltransferase: 135089565, 135101553.
UDP-N-acetyl-D-glucosamine + G13052 <=> UDP + G13053 (R09296, EC 2.4.1.222). Catalysed by fringe: 135108098.
CMP-N-acetylneuraminate + G13054 <=> CMP + G10982 (R09298, EC 2.4.3.1). Catalysed by beta-galactoside alpha-2,6-sialyltransferase (sialyltransferase 2): SiaT (135099690).
UDP-N-acetyl-D-glucosamine + [Protein]-L-serine <=> UDP + G12573 (R09304, EC 2.4.1.255). Catalysed by EGF domain-specific O-GlcNAc transferase: Eogt (135115507).
UDP-D-glucose + [Protein]-L-serine <=> UDP + G13051 (R09315, EC 2.4.1.376). Catalysed by EGF-domain serine glucosyl/xylosyltransferase: 135100506.
UDP-D-glucose + G13052 <=> UDP + G10981 (R09316, EC 2.4.1.-). Catalysed by UDP-glucose:O-linked fucose beta-1,3-glucosyltransferase: 135109156.
UDP-D-xylose + G03532 <=> UDP + G10913 (R12637, EC 2.4.2.62). Catalysed by xylosyl alpha-1,3-xylosyltransferase: 135090584.
